Lipoprotein biosynthesis (diacylglyceryl transfer) in Novipirellula aureliae

Class: Protein modification. Proteins placed by automatic annotation (unreviewed entries).

Member: phosphatidylglycerol--prolipoprotein diacylglyceryl transferase (EC 2.5.1.145). Genes: lgt (Q31b_00440, A0A5C6E8J8)
  L-cysteinyl-[prolipoprotein] + a 1,2-diacyl-sn-glycero-3-phospho-(1'-sn-glycerol) = an S-1,2-diacyl-sn-glyceryl-L-cysteinyl-[prolipoprotein] + sn-glycerol 1-phosphate + H(+) [RHEA:56712]
